Fatty acid beta-oxidation in Himantopus himantopus

Class: Lipid metabolism. Proteins placed by automatic annotation (unreviewed entries).

Member: carnitine O-palmitoyltransferase (EC 2.3.1.21). Genes: Cpt1a (HIMHIM_R13420, A0A7L1KQ77)
  (R)-carnitine + hexadecanoyl-CoA = O-hexadecanoyl-(R)-carnitine + CoA [RHEA:12661]
Member: carnitine O-palmitoyltransferase (EC 2.3.1.21); carnitine O-octanoyltransferase (EC 2.3.1.137). Genes: Cpt2 (HIMHIM_R01426, A0A7L1KQ32)
  (R)-carnitine + hexadecanoyl-CoA = O-hexadecanoyl-(R)-carnitine + CoA [RHEA:12661]
  octanoyl-CoA + (R)-carnitine = O-octanoyl-(R)-carnitine + CoA [RHEA:17177]
  4,8-dimethylnonanoyl-CoA + (R)-carnitine = O-4,8-dimethylnonanoyl-(R)-carnitine + CoA [RHEA:44860]
  eicosanoyl-CoA + (R)-carnitine = O-eicosanoyl-(R)-carnitine + CoA [RHEA:44844]
  (9Z)-tetradecenoyl-CoA + (R)-carnitine = O-(9Z)-tetradecenoyl-(R)-carnitine + CoA [RHEA:44848]
  (R)-carnitine + (9Z)-octadecenoyl-CoA = O-(9Z)-octadecenoyl-(R)-carnitine + CoA [RHEA:44856]
  decanoyl-CoA + (R)-carnitine = O-decanoyl-(R)-carnitine + CoA [RHEA:44828]
  (R)-carnitine + octadecanoyl-CoA = O-octadecanoyl-(R)-carnitine + CoA [RHEA:44840]
  (5Z)-tetradecenoyl-CoA + (R)-carnitine = O-(5Z)-tetradecenoyl-(R)-carnitine + CoA [RHEA:44852]
  dodecanoyl-CoA + (R)-carnitine = O-dodecanoyl-R-carnitine + CoA [RHEA:40279]
  tetradecanoyl-CoA + (R)-carnitine = O-tetradecanoyl-(R)-carnitine + CoA [RHEA:44832]
Member: enoyl-CoA hydratase (EC 4.2.1.17); long-chain-3-hydroxyacyl-CoA dehydrogenase (EC 1.1.1.211). Genes: Hadha (HIMHIM_R05854, A0A7L1LLR2)
  a (3S)-3-hydroxyacyl-CoA = a (2E)-enoyl-CoA + H2O [RHEA:16105]
  a 4-saturated-(3S)-3-hydroxyacyl-CoA = a (3E)-enoyl-CoA + H2O [RHEA:20724]
  (3S)-hydroxyhexadecanoyl-CoA + NAD(+) = 3-oxohexadecanoyl-CoA + NADH + H(+) [RHEA:31159]
  (3S)-hydroxydecanoyl-CoA + NAD(+) = 3-oxodecanoyl-CoA + NADH + H(+) [RHEA:31187]
  (3S)-hydroxyoctanoyl-CoA + NAD(+) = 3-oxooctanoyl-CoA + NADH + H(+) [RHEA:31195]
  (3S)-hydroxyhexadecanoyl-CoA = (2E)-hexadecenoyl-CoA + H2O [RHEA:31163]
  (3S)-hydroxytetradecanoyl-CoA + NAD(+) = 3-oxotetradecanoyl-CoA + NADH + H(+) [RHEA:31167]
  (3S)-3-hydroxydodecanoyl-CoA = (2E)-dodecenoyl-CoA + H2O [RHEA:31075]
  (3S)-3-hydroxydodecanoyl-CoA + NAD(+) = 3-oxododecanoyl-CoA + NADH + H(+) [RHEA:31179]
  (3S)-hydroxyoctanoyl-CoA = (2E)-octenoyl-CoA + H2O [RHEA:31199]
  1'-[1,2-di-(9Z,12Z-octadecadienoyl)-sn-glycero-3-phospho]-3'-[1-(9Z,12Z-octadecadienoyl)-sn-glycero-3-phospho]-glycerol + (9Z,12Z)-octadecadienoyl-CoA = 1',3'-bis-[1,2-di-(9Z,12Z-octadecadienoyl)-sn-glycero-3-phospho]-glycerol + CoA [RHEA:43672]
  a long-chain (3S)-3-hydroxy fatty acyl-CoA + NAD(+) = a long-chain 3-oxo-fatty acyl-CoA + NADH + H(+) [RHEA:52656]
  1'-[1,2-di-(9Z,12Z-octadecadienoyl)-sn-glycero-3-phospho]-3'-[1-(9Z,12Z-octadecadienoyl)-sn-glycero-3-phospho]-glycerol + hexadecanoyl-CoA = 1'-[1,2-di-(9Z,12Z-octadecadienoyl)-sn-glycero-3-phospho]-3'-[1-(9Z,12Z-octadecadienoyl)-2-hexadecanoyl-sn-glycero-3-phospho]-glycerol + CoA [RHEA:43680]
  1'-[1,2-di-(9Z,12Z-octadecadienoyl)-sn-glycero-3-phospho]-3'-[1-(9Z,12Z-octadecadienoyl)-sn-glycero-3-phospho]-glycerol + (9Z)-octadecenoyl-CoA = 1'-[1,2-di-(9Z,12Z-octadecadienoyl)-sn-glycero-3-phospho]-3'-[1-(9Z,12Z-octadecadienoyl)-2-(9Z-octadecenoyl)-sn-glycero-3-phospho]-glycerol + CoA [RHEA:43676]
Member: carnitine O-octanoyltransferase (EC 2.3.1.137). Genes: Crot (HIMHIM_R00812, A0A7L1LIH0)
  octanoyl-CoA + (R)-carnitine = O-octanoyl-(R)-carnitine + CoA [RHEA:17177]
  4,8-dimethylnonanoyl-CoA + (R)-carnitine = O-4,8-dimethylnonanoyl-(R)-carnitine + CoA [RHEA:44860]
Other members. Genes: Hsd17b4 (HIMHIM_R10069, A0A7L1KIG7)
